Vitamin digestion and absorption - Arvicanthis niloticus (African grass rat)
KEGG pathway anu04977
Organism: Arvicanthis niloticus (African grass rat) (Eukaryotes > Animals > Mammals > Rodents)
Genes are placed on KEGG's reference pathway by orthology. The organism may not use every step.
Class: Organismal Systems > Digestive system

Vitamins are a diverse and chemically unrelated group of organic substances that share a common feature of being essential for normal health and well-being. They catalyze numerous biochemical reactions. Because humans and other mammals cannot synthesize these compounds (except for some synthesis of niacin), they must obtain them from exogenous sources via intestinal absorption. Vitamins are classified based on their solubility in water or fat. Most of the water-soluble vitamins are transported across the small intestinal membrane by carrier-mediated mechanisms, but vitamin B12, cobalamin, is transported by a receptor-mediated mechanism. Intestinal absorption of fat-soluble vitamins requires all of the processes needed for fat absorption. After digestion, these vitamins and the products of pancreatic hydrolysis of triglycerides (TG) are emulsified by bile salts to form mixed micelles which are taken up by intestinal enterocytes and incorporated into chylomicrons (CM). CM are then secreted into the lymphatic system, and finally moves into the plasma.

[Interactions and regulation (reference wiring, genes placed by orthology)]
* Cyanocobalamin/Methylcobalamin/Cobamide coenzyme binds the complex of Cblif + Cubn.
* Cblif binds Cyanocobalamin/Methylcobalamin/Cobamide coenzyme.
* Cblif dissociates from Cyanocobalamin/Methylcobalamin/Cobamide coenzyme.
* Cyanocobalamin/Methylcobalamin/Cobamide coenzyme binds Mmachc.
* Tcn2 binds Cyanocobalamin/Methylcobalamin/Cobamide coenzyme.
* Retinol binds Rbp2.

[Genes]
* Lrat (117707109): lecithin retinol acyltransferase [K00678; EC 2.3.1.135]
* Btd (117706132): biotinidase [K01435; EC 3.5.1.12]
* Abcc1 (117710388): multidrug resistance-associated protein 1 [K05665; EC 7.6.2.3]
* Abcd4 (143436972): lysosomal cobalamin transporter ABCD4 isoform X1 [K05678; EC 7.6.2.8]
* Apoa1 (117699369): apolipoprotein A-I [K08757]
* Apoa4 (117699343): apolipoprotein A-IV [K08760]
* Apoa4 (143439137): apolipoprotein A-IV [K08760]
* Awat2 (117695232): acyl-CoA wax alcohol acyltransferase 2 [K11156; EC 2.3.1.75, 2.3.1.76]
* Scarb1 (117697846): scavenger receptor class B member 1 isoform X1 [K13885]
* Scarb1 (143437812): scavenger receptor class B member 1 isoform X1 [K13885]
* 117718645: pancreatic triacylglycerol lipase isoform X1 [K14073; EC 3.1.1.3]
* Slc5a6 (117717212): sodium-dependent multivitamin transporter [K14386]
* Apob (117717065): apolipoprotein B-100 [K14462]
* Folh1 (117710848): glutamate carboxypeptidase 2 [K14592; EC 3.4.17.21]
* Slc19a1 (117724144): reduced folate transporter isoform X1 [K14609]
* Slc19a2 (117716554): thiamine transporter 1 isoform X1 [K14610]
* Slc19a3 (117722556): thiamine transporter 2 isoform X1 [K14610]
* Slc23a1 (117719632): solute carrier family 23 member 1 isoform X1 [K14611]
* 117720378: solute carrier family 23 member 1-like isoform X1 [K14611]
* Slc46a1 (117711010): proton-coupled folate transporter [K14613]
* Cblif (117723400): gastric intrinsic factor [K14615]
* Cubn (117713903): cubilin [K14616]
* Lmbrd1 (117722548): lysosomal cobalamin transport escort protein LMBD1 isoform X1 [K14617]
* Mmachc (117709608): cyanocobalamin reductase / alkylcobalamin dealkylase [K14618; EC 1.16.1.6, 2.5.1.151]
* Tcn2 (117712889): transcobalamin-2 [K14619]
* Slc52a3 (117703730): solute carrier family 52, riboflavin transporter, member 3 isoform X1 [K14620]
* Plb1 (117716957): phospholipase B1, membrane-associated isoform X1 [K14621; EC 3.1.1.4, 3.1.1.5]
* Rbp2 (117693854): retinol binding protein 2 [K14622]
